Pyruvate oxidation in Entomoplasma freundtii BARC 318

Genome GCF_002804205.1 (Mycoplasmota); 3 of 10 orthologous groups present.

- AcoB, Pyruvate/2-oxoglutarate/acetoin dehydrogenase complex, dehydrogenase (E1) component, beta subunit (COG0022; EC 1.2.4.1): EFREU_RS01080 (WP_100609189.1, 329 aa)
- AceF, Pyruvate/2-oxoglutarate dehydrogenase complex, dihydrolipoamide acyltransferase (E2) component (COG0508; EC 2.3.1.12): EFREU_RS01070 (WP_100609187.1, 630 aa), EFREU_RS01075 (WP_100609188.1, 320 aa)
- AcoA, TPP-dependent pyruvate or acetoin dehydrogenase subunit alpha (COG1071; EC 1.2.4.1): EFREU_RS01085 (WP_100609190.1, 371 aa)
Not found in this genome: PorA (COG0674), PorB (COG1013), PorG (COG1014), PorD (COG1144), PflD (COG1882), AceE (COG2609), PDC1 (COG3961)
